# Coenzyme metabolism > tetrahydrofolate metabolism > p-aminobenzoate biosynthesis > aminodeoxychorismate lyase

Organism: Triticum aestivum
Source: MapMan bin assignment (PLAZA 5.0)

Genes assigned to this bin (6):
LOC123060845, LOC123077932, LOC123136809, LOC123127210, LOC123069428, LOC123144294

Identifier: 7.5.1.2
Parent bin: Coenzyme metabolism > tetrahydrofolate metabolism > p-aminobenzoate biosynthesis
